D-alanine biosynthesis in Sphingomonas mucosissima

Class: Amino-acid biosynthesis. Proteins placed by automatic annotation (unreviewed entries).

Sub-pathway: D-alanine from L-alanine
Step 1 of 1: alanine racemase (EC 5.1.1.1). Genes: alr (SPMU_30430, A0A245ZEL2)
  L-alanine = D-alanine [RHEA:20249]
